Peptidoglycan recycling in Pseudooceanicola marinus

Class: Cell wall biogenesis. Proteins placed by automatic annotation (unreviewed entries).

Member: anhydro-N-acetylmuramic acid kinase (EC 2.7.1.170). Genes: anmK (PSM7751_00776, A0A1X6YKV9)
  1,6-anhydro-N-acetyl-beta-muramate + ATP + H2O = N-acetyl-D-muramate 6-phosphate + ADP + H(+) [RHEA:24952]
